A KEGG organism pathway
Organism: Kosakonia oryzae (Prokaryotes > Bacteria > Enterobacteria > Kosakonia)
Derived from the reference map by orthology, which does not show that the pathway is active here.

Genes:
  fliE (AWR26_06025): flagellar hook-basal body complex protein FliE [K02408]
  fliE (AWR26_09925): flagellar hook-basal body complex protein FliE [K02408]
  fliF (AWR26_06030): flagellar M-ring protein FliF [K02409]
  fliF (AWR26_09920): flagellar M-ring protein FliF [K02409]
  fliG (AWR26_06035): flagellar motor switch protein FliG [K02410]
  fliG (AWR26_09915): flagellar motor switch protein FliG [K02410]
  fliH (AWR26_06040): flagellar assembly protein FliH [K02411]
  fliH (AWR26_09910): flagellar assembly protein FliH [K02411]
  fliI (AWR26_06045): flagellum-specific ATP synthase FliI [K02412; EC 7.4.2.8]
  fliI (AWR26_09905): flagellum-specific ATP synthase FliI [K02412; EC 7.4.2.8]
  fliJ (AWR26_06050): flagellar export protein FliJ [K02413]
  fliJ (AWR26_09900): flagella biosynthesis chaperone FliJ [K02413]
  AWR26_06055: flagellar hook-length control protein FliK [K02414]
  fliK (AWR26_09895): flagellar hook length control protein FliK [K02414]
  fliL (AWR26_06060): flagellar basal body-associated protein FliL [K02415]
  fliL (AWR26_09890): flagellar basal body-associated protein FliL [K02415]
  fliM (AWR26_06065): flagellar motor switch protein FliM [K02416]
  fliM (AWR26_09885): flagellar motor switch protein FliM [K02416]
  fliN (AWR26_06070): flagellar motor switch protein FliN [K02417]
  fliN (AWR26_09880): flagellar motor switch protein FliN [K02417]
  fliO (AWR26_06075): flagellar biosynthetic protein FliO [K02418]
  fliO (AWR26_09875): flagellar type III secretion system protein FliO [K02418]
  fliP (AWR26_06080): flagellar type III secretion system pore protein FliP [K02419]
  fliP (AWR26_09870): flagellar type III secretion system pore protein FliP [K02419]
  fliQ (AWR26_06085): flagellar biosynthesis protein FliQ [K02420]
  fliQ (AWR26_09865): flagellar biosynthesis protein FliQ [K02420]
  fliR (AWR26_06090): flagellar biosynthetic protein FliR [K02421]
  fliR (AWR26_09860): flagellar type III secretion system protein FliR [K02421]
  AWR26_05990: flagellar protein FlhE [K03516]
  AWR26_10225: flagellar protein FlhE [K03516]
  flhA (AWR26_05995): flagellar biosynthesis protein FlhA [K02400]
  flhA (AWR26_10220): flagellar biosynthesis protein FlhA [K02400]
  flhB (AWR26_06000): flagellar type III secretion system protein FlhB [K02401]
  flhB (AWR26_10215): flagellar type III secretion system protein FlhB [K02401]
  flgA (AWR26_05845): flagellar basal body P-ring formation protein FlgA [K02386]
  flgA (AWR26_15590): flagellar basal body P-ring formation protein FlgA [K02386]
  flgB (AWR26_05850): flagellar basal body rod protein FlgB [K02387]
  flgB (AWR26_15585): flagellar basal body rod protein FlgB [K02387]
  flgC (AWR26_05855): flagellar basal body rod protein FlgC [K02388]
  flgC (AWR26_15580): flagellar basal body rod protein FlgC [K02388]
  AWR26_05860: flagellar biosynthesis protein FlgD [K02389]
  flgD (AWR26_15575): flagellar hook assembly protein FlgD [K02389]
  flgE (AWR26_05865): flagellar hook protein FlgE [K02390]
  flgE (AWR26_15570): flagellar hook protein FlgE [K02390]
  AWR26_05870: flagellar basal body rod protein FlgF [K02391]
  AWR26_15565: flagellar basal body rod protein FlgF [K02391]
  flgG (AWR26_05875): flagellar basal-body rod protein FlgG [K02392]
  flgG (AWR26_15560): flagellar basal-body rod protein FlgG [K02392]
  flgH (AWR26_05880): flagellar basal body L-ring protein FlgH [K02393]
  flgH (AWR26_15555): flagellar basal body L-ring protein FlgH [K02393]
  AWR26_05885: flagellar basal body P-ring protein FlgI [K02394]
  AWR26_15550: flagellar basal body P-ring protein FlgI [K02394]
  flgJ (AWR26_05890): flagellar assembly peptidoglycan hydrolase FlgJ [K02395]
  flgJ (AWR26_15545): flagellar assembly peptidoglycan hydrolase FlgJ [K02395]
  flgK (AWR26_05895): flagellar hook-associated protein FlgK [K02396]
  flgK (AWR26_15540): flagellar hook-associated protein FlgK [K02396]
  flgL (AWR26_05900): flagellar hook-associated protein FlgL [K02397]
  flgL (AWR26_15535): flagellar hook-associated protein FlgL [K02397]
  AWR26_05970: FliC/FljB family flagellin [K02406]
  AWR26_09965: flagellin FliC [K02406]
  AWR26_09970: flagellin FliC [K02406]
  AWR26_09975: flagellin FliC [K02406]
  AWR26_14765: flagellin [K02406]
  AWR26_16830: flagellin FliC [K02406]
  fliD (AWR26_05975): flagellar filament capping protein FliD [K02407]
  fliD (AWR26_09960): flagellar filament capping protein FliD [K02407]
  fliS (AWR26_05980): flagellar export chaperone FliS [K02422]
  fliS (AWR26_09955): flagellar export chaperone FliS [K02422]
  AWR26_05985: flagellar protein FliT [K02423]
  fliT (AWR26_09950): flagella biosynthesis regulatory protein FliT [K02423]
  motA (AWR26_05925): flagellar motor stator protein MotA [K02556]
  motA (AWR26_10160): flagellar motor stator protein MotA [K02556]
  motB (AWR26_05930): flagellar motor protein MotB [K02557]
  motB (AWR26_10165): flagellar motor protein MotB [K02557]
  flgM (AWR26_05840): flagellar biosynthesis anti-sigma factor FlgM [K02398]
  flgM (AWR26_15595): anti-sigma-28 factor FlgM [K02398]
  flgN (AWR26_05835): flagellar export chaperone FlgN [K02399]
  flgN (AWR26_15600): flagella biosynthesis chaperone FlgN [K02399]
  tcyJ (AWR26_10020): cystine ABC transporter substrate-binding protein [K02424]
  AWR26_23625: amino acid ABC transporter substrate-binding protein [K02424]
  fliZ (AWR26_10015): flagella biosynthesis regulatory protein FliZ [K02425]
  rpoD (AWR26_03145): RNA polymerase sigma factor RpoD [K03086]
  flhD (AWR26_05915): flagellar transcriptional regulator FlhD [K02403]
  AWR26_06105: flagellar transcriptional regulator FlhD [K02403]
  flhD (AWR26_10150): flagellar transcriptional regulator FlhD [K02403]
  flhC (AWR26_05920): flagellar transcriptional regulator FlhC [K02402]
  flhC (AWR26_06100): flagellar transcriptional regulator FlhC [K02402]
  flhC (AWR26_10155): flagellar transcriptional regulator FlhC [K02402]
  rpoN (AWR26_02565): RNA polymerase factor sigma-54 [K03092]
  AWR26_05910: RNA polymerase sigma factor FliA [K02405]
  AWR26_10010: RNA polymerase sigma factor FliA [K02405]
  AWR26_21790: FliA/WhiG family RNA polymerase sigma factor [K02405]

This pathway is Flagellar assembly - Kosakonia oryzae.
KEGG pathway kor02040
Class: Cellular Processes > Cell motility
